# beta-Lactam resistance - Bifidobacterium subtile
KEGG pathway bsue01501
Organism: Bifidobacterium subtile (Prokaryotes > Bacteria > Actinomycetota > Bifidobacterium)
Derived from the reference map by orthology, which does not show that the pathway is active here.
Class: Human Diseases > Drug resistance: antimicrobial

The beta-lactam antibiotics are the most widely used group of antibiotics, which exert their effect by interfering with the structural crosslinking of peptidoglycans in bacterial cell walls. Over the past decades, a rapid increase in the number of beta-lactam-resistant clinical isolates is observed. Bacterial resistance to beta-lactam antibiotics can be achieved by any of the following strategies: producing inactivating enzymes called beta-lactamases, altering the beta-lactam targets of penicillin-binding proteins (PBPs), reducing transport of beta-lactams into the periplasmic space via changes in porins, and using the mechanisms for exclusion of beta-lactams by way of efflux pumps. Resistance may result from intrinsic properties of organisms, through gene mutations, and through plasmid- and transposon-specified genes.

[Interactions and regulation (reference wiring, genes placed by orthology)]
* beta-Lactam antibiotics inhibits BS3272_03325 [ftsI].
* beta-Lactam antibiotics indirectly activates BS3272_06785 [oppA] group (BS3272_06785 [oppA], BS3272_02620 [oppB], BS3272_02625 [oppC], BS3272_02630 [oppF], BS3272_00035 [oppF], BS3272_11605 [oppF]).
* BS3272_06785 [oppA] group indirectly activates BS3272_06770 [nagZ].

[Genes]
* BS3272_06770: glycoside hydrolase family 3 protein [K01207; EC 3.2.1.52]
* BS3272_06785: ABC transporter substrate-binding protein [K15580]
* BS3272_02620: ABC transporter permease [K15581]
* BS3272_02625: ABC transporter permease [K15582]
* BS3272_02630: ABC transporter ATP-binding protein [K10823]
* BS3272_00035: ABC transporter ATP-binding protein [K10823]
* BS3272_11605: ABC transporter ATP-binding protein [K10823]
* BS3272_03325: penicillin-binding protein 2 [K03587; EC 3.4.16.4]
